MapMan bin: RNA biosynthesis > RNA polymerase II-dependent transcription > transcription termination > R-loop removal > ribonuclease (RNH1)
Species: Cardamine hirsuta
Database: MapMan bin assignment (PLAZA 5.0)
Identifier: 15.3.6.2.2
Parent bin: RNA biosynthesis > RNA polymerase II-dependent transcription > transcription termination > R-loop removal

Genes assigned to this bin (2):
- CARHR075560
- CARHR024370
